Organism: Panicum virgatum
Source: SwitchgrassCyc enzyme list, placed on PMN pathways by enzyme name (computationally predicted pathway/genome database)

Reaction steps:
1. H+ + nitrate + NADH => nitrite + H2O + NAD+ (EC 1.7.1.1)
   enzyme: nitrate reductase, encoded by Pavir.6NG244624, Pavir.6NG244615, Pavir.6NG211003, Pavir.1NG486900, Pavir.1NG448219, Pavir.3NG056831, Pavir.6KG411506, Pavir.6KG411500, Pavir.1KG111489, Pavir.1KG354600, Pavir.8NG326452
2. nitrite + 6 reduced ferredoxin [iron-sulfur] cluster + 8 H+ => ammonium + 2 H2O + 6 oxidized ferredoxin [iron-sulfur] cluster (EC 1.7.7.1)
   enzyme: ferredoxin--nitrite reductase, encoded by Pavir.1NG473400, Pavir.1KG111021
3. ammonium + L-glutamate + ATP => H+ + L-glutamine + ADP + phosphate (EC 6.3.1.2)
   enzyme: glutamine synthetase, encoded by Pavir.7KG429600, Pavir.1NG410200, Pavir.9KG542200, Pavir.9KG220300, Pavir.9KG033025, Pavir.3KG239200, Pavir.1KG501500, Pavir.7NG392600, Pavir.9NG637500, Pavir.9NG336200, Pavir.9NG138400

Genes (24): Pavir.6NG244624, Pavir.6NG244615, Pavir.6NG211003, Pavir.1NG486900, Pavir.1NG448219, Pavir.3NG056831, Pavir.6KG411506, Pavir.6KG411500, Pavir.1KG111489, Pavir.1KG354600, Pavir.8NG326452, Pavir.1NG473400, Pavir.1KG111021, Pavir.7KG429600, Pavir.1NG410200, Pavir.9KG542200, Pavir.9KG220300, Pavir.9KG033025, Pavir.3KG239200, Pavir.1KG501500, Pavir.7NG392600, Pavir.9NG637500, Pavir.9NG336200, Pavir.9NG138400

Pathway name: nitrate reduction II (assimilatory)

Identifier: PWY-381
Synonyms: nitrate assimilation
Pathway class: Nitrate Reduction
Evidence in the reference record: computational

Summary (from the reference record of this pathway):
In plants, nitrate is an important source of nitrogen. Nitrate assimilation begins with the uptake of nitrate from the soil by the root. Root epidermal and cortical cells are the first to actively transport nitrate into their cytosols. Nitrate then crosses the endodermis of the root and is released into the xylem. After long distance transport up the xylem, nitrate is again actively transported into the cells of the leaf. Once in the cell, nitrate can be stored in the vacuole (due to toxicity) or reduced to nitrite by the enzyme nitrate reductase (NR). Nitrite is transported into the chloroplast, where it is reduced to ammonia by nitrite reductase (NiR). The final step of the pathway is the incorporation of ammonia into glutamine by glutamine synthetase.
